Porphyrin and chlorophyll metabolism in Bipolaris sorokiniana
Subsystem of Bipolaris sorokiniana CarveFungi after stoichiometry correction (JorgeAEP/JorgeEspejel_MasterThesis), a genome-scale metabolic model of Bipolaris sorokiniana. It holds 12 reactions and 10 genes.
The model file names no subsystems; reactions are grouped by the subsystem or pathway that their identifiers have in BiGG, VMH, KEGG or MetaCyc, so a group may be only a fragment of its pathway.

1. protoporphyrinogen-IX:oxygen oxidoreductase (1.3.3.4)
   3 dioxygen + protoporphyrinogen(2-) -> 3 hydrogen peroxide + protoporphyrin(2-)  (mitochondrion)
   Genes: XP_007700421.1
   KEGG R03222

2. protoheme ferro-lyase (protoporphyrin-forming) (4.99.1.1)
   iron(2+) + protoporphyrin(2-) -> 2 H+ + ferroheme b  (mitochondrion)
   KEGG R00310

3. Cytochrome c apocytochrome-c-lyase (4.4.1.17)
   ferroheme b <-> ferrocytochrome c  (mitochondrion)
   Genes: XP_007703300.1
   KEGG R02480

4. 5-aminolevulinate hydro-lyase (adding 5-aminolevulinate and cyclizing porphobilinogen-forming) (4.2.1.24
   2 5-amino-4-oxopentanoate + H+ -> 2 water + porphobilinogen(1-)  (cytosol)
   Genes: XP_007701970.1
   KEGG R00036

5. porphobilinogen:(4-[2-carboxyethyl]-3-[carboxymethyl]pyrrol-2-yl)methyltransferase (hydrolysing) (2.5.1.61)
   water + 4 porphobilinogen(1-) -> hydroxymethylbilane + 4 ammonium  (cytosol)
   Genes: XP_007699668.1
   KEGG R00084

6. Hydroxymethylbilane hydro-lyase(cyclizing) (4.2.1.75)
   hydroxymethylbilane -> water + uroporphyrinogen III(8-)  (cytosol)
   Genes: XP_007697731.1
   KEGG R03165

7. S-adenosyl-L-methionine:uroporphyrin-III C-methyltransferase (2.1.1.107)
   2 S-adenosyl-L-methionine zwitterion + uroporphyrinogen III(8-) -> 2 S-adenosyl-L-homocysteine zwitterion + dihydrosirohydrochlorin + 4 H+  (cytosol)
   Genes: XP_007698597.1
   KEGG R03194

8. S-Adenosyl-L-methionine:uroporphyrin-III C-methyltransferase (1.3.1.76)
   dihydrosirohydrochlorin + NAD(1-) -> H+ + NADH(2-) + sirohydrochlorin(8-)  (cytosol)
   Genes: XP_007701566.1
   KEGG R03947

9. S-Adenosyl-L-methionine:uroporphyrin-III C-methyltransferase (4.99.1.4)
   iron(2+) + sirohydrochlorin(8-) -> 2 H+ + siroheme(8-)  (cytosol)
   Genes: XP_007701566.1
   KEGG R02864

10. Uroporphyrinogen-III carboxy-lyase (4.1.1.37)
   4 H+ + uroporphyrinogen III(8-) -> 4 carbon dioxide + coproporphyrinogen III(4-)  (cytosol)
   Genes: XP_007701253.1
   KEGG R03197

11. Coproporphyrinogen:oxygen oxidoreductase(decarboxylating) (1.3.3.3)
   coproporphyrinogen III(4-) + 2 H+ + dioxygen -> 2 carbon dioxide + 2 water + protoporphyrinogen(2-)  (cytosol)
   Genes: XP_007704817.1
   KEGG R03220

12. L-glutamate:tRNA(Glu) ligase (AMP-forming) (6.1.1.17|6.1.1.24)
   ATP(4-) + L-glutamate + tRNA(Glu) -> AMP(2-) + Glu-tRNA(Glu) + diphosphate(3-)  (cytosol)
   Genes: XP_007697058.1
   KEGG R05578